Organism: Zea mays ver5

Inferred computationally, by protein orthology, from the curated rice pathway; names of forms and residue numbers follow that pathway's proteins.

Steps, following the curated links (steps without a link are placed after those that make their inputs):

(1) phosphomethylpyrimidine kinase
Inputs: hydroxymethylpyrimidine phosphate + ATP
Outputs: 4-amino-5-hydroxymethyl-2-methylpyrimidine-pyrophosphate + ADP
Takes place in: cytosol
Catalyst: Zm00001eb138710, phosphomethylpyrimidine kinase activity (EC 2.7.4.7)
Where:
  hydroxymethylpyrimidine phosphate = 4-amino-2-methyl-5-phosphooxymethylpyrimidine
  4-amino-5-hydroxymethyl-2-methylpyrimidine-pyrophosphate = 4-amino-2-methyl-5-diphosphooxymethylpyrimidine
Leads to: step 2

(2) thiamine-phosphate diphosphorylase
Inputs: 4-methyl-5-(beta-hydroxyethyl)thiazole phosphate + 4-amino-5-hydroxymethyl-2-methylpyrimidine-pyrophosphate
Outputs: TMP + PPi
Takes place in: cytosol
Catalyst: Zm00001eb138710, thiamine-phosphate diphosphorylase activity (EC 2.5.1.3)
Where:
  4-methyl-5-(beta-hydroxyethyl)thiazole phosphate = 4-methyl-5-(2-phosphonooxyethyl)thiazole
  TMP = thiamine(1+) monophosphate

(3) 1-deoxy-D-xylulose-5-phosphate synthase
Inputs: D-glyceraldehyde-3-phosphate + PYR
Outputs: 1-deoxy-D-xylulose 5-phosphate + CO2
Takes place in: cytosol
Catalyst: 1-deoxy-D-xylulose-5-phosphate synthase, 1-deoxy-D-xylulose-5-phosphate synthase activity (EC 2.2.1.7)
Where:
  D-glyceraldehyde-3-phosphate = glyceraldehyde 3-phosphate
  PYR = pyruvate
  1-deoxy-D-xylulose-5-phosphate synthase = any of Zm00001eb287860, Zm00001eb302370, Zm00001eb377300
Leads on, in another pathway, to: 2-C-methyl-D-erythritol-4-phosphate+NADP+->1-deoxy-D-xylulose 5-phosphate+NADPH

Participating genes (4): Zm00001eb138710, Zm00001eb287860, Zm00001eb302370, Zm00001eb377300

Name of the pathway: Thiamine biosynthesis
Plant Reactome R-ZMY-1119629; GO: thiamine biosynthetic process (GO:0009228)

Parent pathway: Cofactor biosyntheses